Organism: Sphingopyxis italica. Proteins placed by automatic annotation (unreviewed entries).

Member: thymidylate synthase (EC 2.1.1.45). Genes: thyA (GGR90_001716, A0A7X5XSM7)
  dUMP + (6R)-5,10-methylene-5,6,7,8-tetrahydrofolate = 7,8-dihydrofolate + dTMP [RHEA:12104]

Pathway: dTTP biosynthesis (pyrimidine metabolism) in Sphingopyxis italica.
